Pathway: Starch and sucrose metabolism - Novosphingobium aeonii I1
KEGG pathway naeo00500
Organism: Novosphingobium aeonii I1 (Prokaryotes > Bacteria > Alphaproteobacteria > Sphingomonadales)
The steps and any description are KEGG's general ones. This genome's genes are matched to them by orthology.
Only part of this genome's gene assignments is listed here.
Class: Metabolism > Carbohydrate metabolism

Reactions:
  Starch => D-Glucose 1-phosphate. Starch + Orthophosphate <=> Amylose + D-Glucose 1-phosphate (R02111, EC 2.4.1.1). Catalysed by glycogen phosphorylase: ACLIMP_06980.
